NAD(+) biosynthesis in Sphingobium herbicidovorans NBRC 16415

Class: Cofactor biosynthesis. Proteins placed by automatic annotation (unreviewed entries).

Sub-pathway: iminoaspartate from L-aspartate (oxidase route)
Step 1 of 1: L-aspartate oxidase (EC 1.4.3.16). Genes: BV98_001802 (A0A086PB30)
  L-aspartate + O2 = iminosuccinate + H2O2 [RHEA:25876]

Sub-pathway: nicotinate D-ribonucleotide from nicotinate
Step 1 of 1: nicotinate phosphoribosyltransferase (EC 6.3.4.21). Genes: pncB (BV98_001528, A0A086PAA8)
  5-phospho-alpha-D-ribose 1-diphosphate + nicotinate + ATP + H2O = nicotinate beta-D-ribonucleotide + ADP + phosphate + diphosphate [RHEA:36163]

Sub-pathway: quinolinate from iminoaspartate
Step 1 of 1: quinolinate synthase (EC 2.5.1.72). Genes: nadA (BV98_003020, A0A086P725)
  iminosuccinate + dihydroxyacetone phosphate = quinolinate + phosphate + 2 H2O + H(+) [RHEA:25888]

Sub-pathway: nicotinate D-ribonucleotide from quinolinate
Step 1 of 1: nicotinate-nucleotide diphosphorylase (carboxylating) (EC 2.4.2.19). Genes: BV98_003019 (A0A086P724)
  nicotinate beta-D-ribonucleotide + CO2 + diphosphate = quinolinate + 5-phospho-alpha-D-ribose 1-diphosphate + 2 H(+) [RHEA:12733]

Sub-pathway: deamido-NAD(+) from nicotinate D-ribonucleotide
Step 1 of 1: nicotinate-nucleotide adenylyltransferase (EC 2.7.7.18). Genes: nadD (BV98_000775, A0A086PD17)
  nicotinate beta-D-ribonucleotide + ATP + H(+) = deamido-NAD(+) + diphosphate [RHEA:22860]

Sub-pathway: NAD(+) from deamido-NAD(+) (L-Gln route)
Step 1 of 1: NAD(+) synthase (glutamine-hydrolyzing) (EC 6.3.5.1). Genes: nadE (BV98_003655, A0A086P502), nadE (BV98_002833, A0A086P7M6)
  deamido-NAD(+) + L-glutamine + ATP + H2O = L-glutamate + AMP + diphosphate + NAD(+) + H(+) [RHEA:24384]
